Sulfate assimilation in Cercopithifilaria johnstoni

Class: Sulfur metabolism. Proteins placed by automatic annotation (unreviewed entries).

Other members. Genes: CJOHNSTONI_LOCUS5997 (A0A8J2M4Y1)
